# Lipoic acid metabolism - Pyrococcus furiosus DSM 3638
KEGG pathway pfu00785
Organism: Pyrococcus furiosus DSM 3638 (Prokaryotes > Archaea > Methanobacteriota > Pyrococcus)
Genes are placed on KEGG's reference pathway by orthology. The organism may not use every step.
Class: Metabolism > Metabolism of cofactors and vitamins

Glycine cleavage system (module M00621, partly present)
(1) Glycine + Lipoylprotein <=> [Protein]-S8-aminomethyldihydrolipoyllysine + CO2 (R03425, EC 1.4.4.2). Catalysed by glycine cleavage system P protein (glycine dehydrogenase) subunit 1: PF1999; glycine cleavage system P protein (glycine dehydrogenase) subunit 2: PF2000.
(2) [Protein]-S8-aminomethyldihydrolipoyllysine + Tetrahydrofolate <=> Dihydrolipoylprotein + 5,10-Methylenetetrahydrofolate + Ammonia (R04125, EC 2.1.2.10). Catalysed by glycine cleavage system T protein (aminomethyltransferase): PF1341.
(3) Dihydrolipoylprotein <=> Lipoylprotein. Reaction R03815. No gene is listed for this step.
(4) From the substrate of step 2: Glycine + Tetrahydrofolate => Ammonia + 5,10-Methylenetetrahydrofolate. Glycine + Tetrahydrofolate + NAD+ <=> 5,10-Methylenetetrahydrofolate + Ammonia + CO2 + NADH + H+ (R01221, EC 1.4.1.27). Catalysed by glycine cleavage system P protein (glycine dehydrogenase) subunit 1: PF1999; glycine cleavage system P protein (glycine dehydrogenase) subunit 2: PF2000; glycine cleavage system T protein (aminomethyltransferase): PF1341; glycine cleavage system H protein: PF1492.

Further reactions
[Glycine cleavage system H]-N6-octanoyl-L-lysine <=> Dihydrolipoylprotein (R12691). Catalysed by lipoyl synthase: PF1158; lipoyl synthase: PF0144.
(R)-Lipoate => Lipoyl-AMP. ATP + (R)-Lipoate <=> Diphosphate + Lipoyl-AMP (R07770, EC 6.3.1.20). Catalysed by lipoate---protein ligase: PF1374, PF1634.
Octanoic acid => [Lipoyl-carrier protein E2]-N6-octanoyl-L-lysine. ATP + Octanoic acid + Lipoyl-carrier protein E2 <=> [Lipoyl-carrier protein E2]-N6-octanoyl-L-lysine + AMP + Diphosphate (R12429, EC 6.3.1.20). Catalysed by lipoate---protein ligase: PF1374, PF1634.
(R)-Lipoate => Lipoylprotein. ATP + (R)-Lipoate + Glycine cleavage system H <=> Lipoylprotein + AMP + Diphosphate (R12433, EC 6.3.1.20). Catalysed by lipoate---protein ligase: PF1374, PF1634.
Dihydrolipoate => Dihydrolipoyl-AMP. ATP + Dihydrolipoate <=> Dihydrolipoyl-AMP + Diphosphate (R12434). Catalysed by lipoate---protein ligase: PF1374, PF1634.
(R)-Lipoate => Enzyme N6-(lipoyl)lysine. ATP + (R)-Lipoate + Lipoyl-carrier protein E2 <=> Enzyme N6-(lipoyl)lysine + AMP + Diphosphate (R12449, EC 6.3.1.20). Catalysed by lipoate---protein ligase: PF1374, PF1634.

Modules complete in this genome
Pyruvate oxidation, pyruvate => acetyl-CoA (M00307)
